Upstream protein: CD274
Organism: Homo sapiens
Modification: phosphorylation
Evidence: text mining, prediction, high-throughput screens or automatic expansion of pathway diagrams; not curated as such by hand; the effect may be indirect
Protein name: Programmed cell death 1 ligand 1

Proteins and sites reported downstream:
POU5F1: Thr235 [REACH; PMID 33428807]